L-histidine biosynthesis in Xenorhabdus khoisanae

Class: Amino-acid biosynthesis. Proteins placed by automatic annotation (unreviewed entries).

Sub-pathway: L-histidine from 5-phospho-alpha-D-ribose 1-diphosphate
Step 1 of 9: ATP phosphoribosyltransferase (EC 2.4.2.17). Genes: hisG (AB204_01890, A0A0J5FXT2)
  1-(5-phospho-beta-D-ribosyl)-ATP + diphosphate = 5-phospho-alpha-D-ribose 1-diphosphate + ATP [RHEA:18473]
Step 3 of 9: phosphoribosyl-AMP cyclohydrolase (EC 3.5.4.19); phosphoribosyl-ATP diphosphatase (EC 3.6.1.31). Genes: hisI (AB204_01925, A0A0J5FX24)
  1-(5-phospho-beta-D-ribosyl)-5'-AMP + H2O = 1-(5-phospho-beta-D-ribosyl)-5-[(5-phospho-beta-D-ribosylamino)methylideneamino]imidazole-4-carboxamide [RHEA:20049]
  1-(5-phospho-beta-D-ribosyl)-ATP + H2O = 1-(5-phospho-beta-D-ribosyl)-5'-AMP + diphosphate + H(+) [RHEA:22828]
Step 4 of 9: 1-(5-phosphoribosyl)-5-[(5-phosphoribosylamino)methylideneamino]imidazole-4-carboxamide isomerase (EC 5.3.1.16). Genes: hisA (AB204_01915, A0A0J5FXT5)
  1-(5-phospho-beta-D-ribosyl)-5-[(5-phospho-beta-D-ribosylamino)methylideneamino]imidazole-4-carboxamide = 5-[(5-phospho-1-deoxy-D-ribulos-1-ylimino)methylamino]-1-(5-phospho-beta-D-ribosyl)imidazole-4-carboxamide [RHEA:15469]
Step 5 of 9: imidazole glycerol-phosphate synthase (EC 4.3.2.10). Genes: hisF (AB204_01920, A0A0J5FX44)
  5-[(5-phospho-1-deoxy-D-ribulos-1-ylimino)methylamino]-1-(5-phospho-beta-D-ribosyl)imidazole-4-carboxamide + L-glutamine = D-erythro-1-(imidazol-4-yl)glycerol 3-phosphate + 5-amino-1-(5-phospho-beta-D-ribosyl)imidazole-4-carboxamide + L-glutamate + H(+) [RHEA:24793]
Step 5 of 9: imidazole glycerol-phosphate synthase (EC 4.3.2.10); glutaminase (EC 3.5.1.2). Genes: hisH (AB204_01910, A0A0J5FX31)
  5-[(5-phospho-1-deoxy-D-ribulos-1-ylimino)methylamino]-1-(5-phospho-beta-D-ribosyl)imidazole-4-carboxamide + L-glutamine = D-erythro-1-(imidazol-4-yl)glycerol 3-phosphate + 5-amino-1-(5-phospho-beta-D-ribosyl)imidazole-4-carboxamide + L-glutamate + H(+) [RHEA:24793]
  L-glutamine + H2O = L-glutamate + NH4(+) [RHEA:15889]
Step 6 of 9: imidazoleglycerol-phosphate dehydratase (EC 4.2.1.19); histidinol-phosphatase (EC 3.1.3.15). Genes: hisB (AB204_01905, A0A0J5IUC1)
  D-erythro-1-(imidazol-4-yl)glycerol 3-phosphate = 3-(imidazol-4-yl)-2-oxopropyl phosphate + H2O [RHEA:11040]
  L-histidinol phosphate + H2O = L-histidinol + phosphate [RHEA:14465]
Step 7 of 9: histidinol-phosphate transaminase (EC 2.6.1.9). Genes: hisC (AB204_01900, A0A0J5FX19)
  L-histidinol phosphate + 2-oxoglutarate = 3-(imidazol-4-yl)-2-oxopropyl phosphate + L-glutamate [RHEA:23744]
Step 9 of 9: histidinol dehydrogenase (EC 1.1.1.23). Genes: hisD (AB204_01895, A0A0J5FX40)
  L-histidinol + 2 NAD(+) + H2O = L-histidine + 2 NADH + 3 H(+) [RHEA:20641]
